Amino acid metabolism > biosynthesis > aspartate family > aspartate-derived amino acids > lysine > LL-diaminopimelate aminotransferase
Lotus japonicus, MapMan bin assignment (PLAZA 5.0)

Identifier: 4.1.2.2.3.3
Parent bin: Amino acid metabolism > biosynthesis > aspartate family > aspartate-derived amino acids > lysine

Genes assigned to this bin (2):
- Lj4g0002720
- Lj6g0017603
